S-methylmethionine cycle

Organism: Avena sativa
Source: Plant Reactome R-ASA-1119349; GO: S-methylmethionine cycle (GO:0033528)

Inferred computationally, by protein orthology, from the curated rice pathway; names of forms and residue numbers follow that pathway's proteins.

Parent pathway: Amino acid metabolism

Steps in order:

Reaction 1: S-methyl-L-methionine+L-homocysteine->L-methionine
Inputs: LHCYS + SMM
Outputs: L-Met
Location: cytosol
Catalyst: homocysteine S-methyltransferase, S-adenosylmethionine-homocysteine S-methyltransferase activity (EC 2.1.1.10)
Where:
  LHCYS = L-homocysteine
  SMM = S-methyl-L-methionine zwitterion
  L-Met = L-methionine zwitterion
  homocysteine S-methyltransferase = any of Homologues of homocysteine S-methyltransferase protein (LOC_OS03G12110.1), AVESA.00001b.r3.5Ag0001047, AVESA.00001b.r3.4Ag0001069
  Homologues of homocysteine S-methyltransferase protein (LOC_OS03G12110.1) = any of AVESA.00001b.r3.1Dg0003021, AVESA.00001b.r3.4Cg0003667, AVESA.00001b.r3.5Ag0000145
Follows, from another pathway: cystathionine beta-lyase (in Methionine biosynthesis II)
Leads to: step 2

Reaction 2: Methionine S-methyltransferase
Inputs: L-Met + AdoMet
Outputs: AdoHcy + SMM
Location: cytosol
Catalyst: Homologues of methionine S-methyltransferase (LOC_OS05G01470.1), methionine S-methyltransferase activity (EC 2.1.1.12)
Where:
  AdoMet = S-adenosyl-L-methionine zwitterion
  AdoHcy = S-adenosyl-L-homocysteine zwitterion
  Homologues of methionine S-methyltransferase (LOC_OS05G01470.1) = any of AVESA.00001b.r3.3Dg0002749, AVESA.00001b.r3.4Dg0002125, AVESA.00001b.r3.Ung0000017, AVESA.00001b.r3.7Cg0000631, AVESA.00001b.r3.1Dg0002393
Leads to: step 1

Participating genes (10): AVESA.00001b.r3.1Dg0002393, AVESA.00001b.r3.1Dg0003021, AVESA.00001b.r3.3Dg0002749, AVESA.00001b.r3.4Ag0001069, AVESA.00001b.r3.4Cg0003667, AVESA.00001b.r3.4Dg0002125, AVESA.00001b.r3.5Ag0000145, AVESA.00001b.r3.5Ag0001047, AVESA.00001b.r3.7Cg0000631, AVESA.00001b.r3.Ung0000017